A KEGG organism pathway
Organism: Coprothermobacter proteolyticus (Prokaryotes > Bacteria > Coprothermobacterota > Coprothermobacter)
Genes are placed on KEGG's reference pathway by orthology. The organism may not use every step.

Reactions:
Acetyl-CoA <=> Acetoacetyl-CoA. 2 Acetyl-CoA <=> CoA + Acetoacetyl-CoA (R00238, EC 2.3.1.9). Catalysed by acetyl-CoA C-acetyltransferase: COPRO5265_1386.
4-Aminobutanoate <=> Succinate semialdehyde. 4-Aminobutanoate + 2-Oxoglutarate <=> Succinate semialdehyde + L-Glutamate (R01648, EC 2.6.1.19). Catalysed by 4-aminobutyrate aminotransferase: COPRO5265_1072.
Pyruvate => Acetyl-CoA. 2 Reduced ferredoxin + Acetyl-CoA + CO2 + 2 H+ <=> 2 Oxidized ferredoxin + Pyruvate + CoA (R01196, EC 1.2.7.1, 1.2.7.11). Catalysed by pyruvate ferredoxin oxidoreductase alpha subunit: porA (COPRO5265_1197); pyruvate ferredoxin oxidoreductase beta subunit: COPRO5265_1196; pyruvate ferredoxin oxidoreductase delta subunit: COPRO5265_1198; pyruvate ferredoxin oxidoreductase gamma subunit: COPRO5265_1199; 2-oxoglutarate/2-oxoacid ferredoxin oxidoreductase subunit alpha: COPRO5265_1512, COPRO5265_1079, COPRO5265_0785; 2-oxoglutarate/2-oxoacid ferredoxin oxidoreductase subunit beta: COPRO5265_1513, COPRO5265_1078, COPRO5265_0786.
Butanoyl-CoA <=> Butanoylphosphate. Butanoyl-CoA + Orthophosphate <=> CoA + Butanoylphosphate (R01174, EC 2.3.1.19). Catalysed by phosphate butyryltransferase: COPRO5265_1311.
Butanoic acid <=> Butanoylphosphate. ATP + Butanoic acid <=> ADP + Butanoylphosphate (R01688, EC 2.7.2.7). Catalysed by butyrate kinase: COPRO5265_0782, COPRO5265_0780.
Glutaconyl-1-CoA => Crotonoyl-CoA. Glutaconyl-1-CoA <=> Crotonoyl-CoA + CO2 (R03028, EC 1.3.8.6, 7.2.4.5). Catalysed by carboxybiotin decarboxylase: COPRO5265_0907, COPRO5265_0584; glutaconyl-CoA/methylmalonyl-CoA decarboxylase subunit gamma: COPRO5265_0908.

The pathway described above: Butanoate metabolism - Coprothermobacter proteolyticus
KEGG pathway cpo00650
Class: Metabolism > Carbohydrate metabolism
